A KEGG organism pathway
Organism: Pistacia vera (pistachio) (Eukaryotes > Plants > Eudicots > Sumac family)
The steps and any description are KEGG's general ones. This genome's genes are matched to them by orthology.

[Reaction sequence 1]
Step 1: D-Fructose 6-phosphate => D-Glucosamine 6-phosphate. L-Glutamine + D-Fructose 6-phosphate <=> L-Glutamate + D-Glucosamine 6-phosphate (R00768, EC 2.6.1.16). Catalysed by glutamine---fructose-6-phosphate transaminase (isomerizing): 116107207.
Step 2: D-Glucosamine 6-phosphate => N-Acetyl-D-glucosamine 6-phosphate. Acetyl-CoA + D-Glucosamine 6-phosphate <=> CoA + N-Acetyl-D-glucosamine 6-phosphate (R02058, EC 2.3.1.4). Catalysed by glucosamine-phosphate N-acetyltransferase: 116132741, 116132743.
Step 3: N-Acetyl-D-glucosamine 6-phosphate <=> N-Acetyl-alpha-D-glucosamine 1-phosphate (R08193, EC 5.4.2.3). Catalysed by phosphoacetylglucosamine mutase: 116138369.
Step 4: N-Acetyl-alpha-D-glucosamine 1-phosphate => UDP-N-acetyl-alpha-D-glucosamine. UTP + N-Acetyl-alpha-D-glucosamine 1-phosphate <=> Diphosphate + UDP-N-acetyl-alpha-D-glucosamine (R00416, EC 2.7.7.23). Catalysed by UDP-N-acetylglucosamine/UDP-N-acetylgalactosamine diphosphorylase: 116136958.

[Reaction sequence 2]
Step 1: alpha-D-Glucose => alpha-D-Glucose 6-phosphate. ATP + alpha-D-Glucose <=> ADP + alpha-D-Glucose 6-phosphate (R01786, EC 2.7.1.1). Catalysed by hexokinase: 116104887, 116108526, 116113731, 116134170, 116134171, 116141851, 116142495.
Step 2: alpha-D-Glucose 6-phosphate <=> D-Glucose 1-phosphate. D-Glucose 1-phosphate <=> alpha-D-Glucose 6-phosphate (R00959, EC 5.4.2.2). Catalysed by phosphoglucomutase: 116121825, 116130053.
Step 3: D-Glucose 1-phosphate <=> UDP-glucose. UTP + D-Glucose 1-phosphate <=> Diphosphate + UDP-glucose (R00289, EC 2.7.7.64, 2.7.7.9). Catalysed by UTP--glucose-1-phosphate uridylyltransferase: 116109366, 116134342; UDP-sugar pyrophosphorylase: 116116047, 116140087.

[Reaction sequence 3]
Step 1: UDP-glucose => UDP-glucuronate. UDP-glucose + H2O + 2 NAD+ <=> UDP-glucuronate + 2 NADH + 2 H+ (R00286, EC 1.1.1.22). Catalysed by UDPglucose 6-dehydrogenase: 116115621, 116116788, 116124753, 116127859.
Step 2: UDP-glucuronate => UDP-D-xylose. UDP-glucuronate <=> UDP-D-xylose + CO2 (R01384, EC 4.1.1.35). Catalysed by UDP-glucuronate decarboxylase: 116115832, 116119834, 116126669, 116128772, 116135591; UDP-apiose/xylose synthase: 116108952, 116110765, 116142167, 116144629.
Step 3: UDP-D-xylose <=> UDP-L-arabinose. UDP-L-arabinose <=> UDP-D-xylose (R01473, EC 5.1.3.5). Catalysed by UDP-arabinose 4-epimerase: 116105243, 116114459.

[Reaction sequence 4]
Step 1: D-Mannose => D-Mannose 6-phosphate. ATP + D-Mannose <=> ADP + D-Mannose 6-phosphate (R01326, EC 2.7.1.1). Catalysed by hexokinase: 116104887, 116108526, 116113731, 116134170, 116134171, 116141851, 116142495.
Step 2: D-Mannose 6-phosphate <=> D-Mannose 1-phosphate (R01818, EC 5.4.2.8). Catalysed by phosphomannomutase: 116118195.
Step 3: D-Mannose 1-phosphate <=> GDP-mannose. GTP + D-Mannose 1-phosphate <=> Diphosphate + GDP-mannose (R00885, EC 2.7.7.13). Catalysed by mannose-1-phosphate guanylyltransferase: 116108811, 116114981, 116132472, 116143339.

[Reaction sequence 5]
Step 1: L-Arabinose => beta-L-Arabinose 1-phosphate. ATP + L-Arabinose <=> ADP + beta-L-Arabinose 1-phosphate (R01754, EC 2.7.1.46). Catalysed by L-arabinokinase: 116113022.
Step 2: beta-L-Arabinose 1-phosphate <=> UDP-L-arabinose. UTP + beta-L-Arabinose 1-phosphate <=> Diphosphate + UDP-L-arabinose (R03077, EC 2.7.7.64). Catalysed by UDP-sugar pyrophosphorylase: 116116047, 116140087.

[Reaction sequence 6]
Step 1: myo-Inositol => D-Glucuronate. myo-Inositol + Oxygen <=> D-Glucuronate + H2O (R01184, EC 1.13.99.1). Catalysed by inositol oxygenase: 116112925, 116113107, 116116069, 116121261, 116121267, 116139026.
Step 2: D-Glucuronate => D-Glucuronate 1-phosphate. ATP + D-Glucuronate <=> ADP + D-Glucuronate 1-phosphate (R01476, EC 2.7.1.43). Catalysed by glucuronokinase: 116118346.
Step 3: D-Glucuronate 1-phosphate <=> UDP-glucuronate. UTP + D-Glucuronate 1-phosphate <=> Diphosphate + UDP-glucuronate (R01381, EC 2.7.7.64). Catalysed by UDP-sugar pyrophosphorylase: 116116047, 116140087.

[Reaction sequence 7]
Step 1: L-Fucose => L-Fucose 1-phosphate. ATP + L-Fucose <=> ADP + L-Fucose 1-phosphate (R03161, EC 2.7.1.52). Catalysed by fucokinase / fucose-1-phosphate guanylyltransferase: 116142159.
Step 2: L-Fucose 1-phosphate <=> GDP-L-fucose. GTP + L-Fucose 1-phosphate <=> Diphosphate + GDP-L-fucose (R01951, EC 2.7.7.30). Catalysed by fucokinase / fucose-1-phosphate guanylyltransferase: 116142159.

[Further reactions]
- N-Acetyl-alpha-D-galactosamine 1-phosphate <=> UDP-N-acetyl-D-galactosamine. UTP + N-Acetyl-alpha-D-galactosamine 1-phosphate <=> Diphosphate + UDP-N-acetyl-D-galactosamine (R10183, EC 2.7.7.83). Catalysed by UDP-N-acetylglucosamine/UDP-N-acetylgalactosamine diphosphorylase: 116136958.
- N-Acetyl-D-glucosamine => N-Acetyl-D-glucosamine 6-phosphate. ATP + N-Acetyl-D-glucosamine <=> ADP + N-Acetyl-D-glucosamine 6-phosphate (R01201, EC 2.7.1.59). Catalysed by N-acetylglucosamine kinase: 116114814.
- D-Fructose 6-phosphate <=> D-Mannose 6-phosphate. D-Mannose 6-phosphate <=> D-Fructose 6-phosphate (R00772, EC 5.3.1.8). Catalysed by mannose-6-phosphate isomerase: 116105985, 116139111.
- alpha-D-Galactose 1-phosphate <=> UDP-alpha-D-galactose. UDP-glucose + alpha-D-Galactose 1-phosphate <=> D-Glucose 1-phosphate + UDP-alpha-D-galactose (R00955, EC 2.7.7.12). Catalysed by UDPglucose--hexose-1-phosphate uridylyltransferase: 116123116.
- UDP-glucuronate <=> UDP-D-galacturonate (R01385, EC 5.1.3.6). Catalysed by UDP-glucuronate 4-epimerase: 116112229, 116117205, 116124301, 116128194, 116143757.
- UDP-glucose <=> UDP-alpha-D-galactose (R00291, EC 5.1.3.2). Catalysed by UDP-glucose 4-epimerase: 116125503, 116139387.
- Chitin => N-Acetyl-D-glucosamine. Chitin + H2O <=> N-Acetyl-D-glucosamine + Chitin (R01206, EC 3.2.1.14). Catalysed by chitinase: 116106897, 116114528, 116114538, 116114540, 116116219, 116116220, 116116240, 116119006, 116119013, 116122993, 116124694, 116125854, 116125855, 116125885, 116125908, 116126079, 116126218, 116126226, 116126227, 116130027, 116131027, 116131029, 116131072, 116136975, 116137076, 116138937, 116140819, 116140840, 116143600, 116143794; basic endochitinase B: 116134474, 116134478, 116134480, 116134481.
- D-Glucosamine => D-Glucosamine 6-phosphate. ATP + D-Glucosamine <=> ADP + D-Glucosamine 6-phosphate (R01961, EC 2.7.1.1). Catalysed by hexokinase: 116104887, 116108526, 116113731, 116134170, 116134171, 116141851, 116142495.
- Chitin => Chitobiose. Chitin + H2O <=> Chitobiose + Chitin (R02334, EC 3.2.1.14). Catalysed by chitinase: 116106897, 116114528, 116114538, 116114540, 116116219, 116116220, 116116240, 116119006, 116119013, 116122993, 116124694, 116125854, 116125855, 116125885, 116125908, 116126079, 116126218, 116126226, 116126227, 116130027, 116131027, 116131029, 116131072, 116136975, 116137076, 116138937, 116140819, 116140840, 116143600, 116143794; basic endochitinase B: 116134474, 116134478, 116134480, 116134481.
- Chitobiose => N-Acetyl-D-glucosamine. Chitobiose + H2O <=> 2 N-Acetyl-D-glucosamine (R00022, EC 3.2.1.52). Catalysed by hexosaminidase: 116112265, 116125770, 116125794, 116146532.
- alpha-D-Glucose 6-phosphate <=> beta-D-Fructose 6-phosphate (R02740, EC 5.3.1.9). Catalysed by glucose-6-phosphate isomerase: 116119406, 116123129.
- alpha-D-Glucose 6-phosphate <=> D-Fructose 6-phosphate (R13199, EC 5.3.1.9). Catalysed by glucose-6-phosphate isomerase: 116119406, 116123129.
- D-Glucose 1-phosphate <=> ADP-glucose. ATP + D-Glucose 1-phosphate <=> Diphosphate + ADP-glucose (R00948, EC 2.7.7.27). Catalysed by glucose-1-phosphate adenylyltransferase: 116109034, 116115994, 116115998, 116127582, 116129464, 116131994, 116135023, 116142727, 116145875.
- UDP-glucose => UDP-6-sulfoquinovose. UDP-glucose + Sulfite <=> UDP-6-sulfoquinovose + H2O (R05775, EC 3.13.1.1). Catalysed by UDP-sulfoquinovose synthase: 116143275.
- UDP-glucuronate => UDP-apiose. UDP-glucuronate <=> UDP-apiose + CO2 (R01386). Catalysed by UDP-apiose/xylose synthase: 116108952, 116110765, 116142167, 116144629.
- UDP-D-xylose => 1,4-beta-D-Xylan. UDP-D-xylose + 1,4-beta-D-Xylan <=> UDP + 1,4-beta-D-Xylan (R03928, EC 2.4.2.24). Catalysed by 1,4-beta-D-xylan synthase: 116146822.
- 1,4-beta-D-Xylan => D-Xylose. D-Xylose + 1,4-beta-D-Xylan <=> 1,4-beta-D-Xylan + H2O (R01433, EC 3.2.1.37). Catalysed by xylan 1,4-beta-xylosidase: 116106781, 116107634, 116112763, 116121181, 116137943, 116137944, 116141784.
- UDP-L-arabinose <=> UDP-L-arabinofuranose (R09009, EC 5.4.99.30). Catalysed by reversibly glycosylated polypeptide / UDP-arabinopyranose mutase: 116104994, 116106908, 116109696, 116109711, 116121272, 116129476, 116132898.
- Arabinan => L-Arabinose. Arabinan + H2O <=> Arabinan + L-Arabinose (R01762, EC 3.2.1.55). Catalysed by alpha-L-arabinofuranosidase: 116112161, 116116606, 116129146, 116138604, 116138611, 116138870.
- GDP-mannose <=> GDP-L-galactose (R00889, EC 5.1.3.18). Catalysed by GDP-D-mannose 3', 5'-epimerase: 116127273, 116131114.
- GDP-mannose <=> GDP-L-gulose (R07672, EC 5.1.3.18). Catalysed by GDP-D-mannose 3', 5'-epimerase: 116127273, 116131114.
- alpha-D-Galactose 1-phosphate <=> UDP-alpha-D-galactose. UTP + alpha-D-Galactose 1-phosphate <=> Diphosphate + UDP-alpha-D-galactose (R00502, EC 2.7.7.64). Catalysed by UDP-sugar pyrophosphorylase: 116116047, 116140087.
- 1-Phospho-alpha-D-galacturonate => D-Galacturonate. ATP + D-Galacturonate <=> ADP + 1-Phospho-alpha-D-galacturonate (R01980, EC 2.7.1.44). Catalysed by galacturonokinase: 116109830.
- UDP-D-galacturonate => Pectin. n UDP-D-galacturonate <=> n UDP + Pectin (R05191, EC 2.4.1.43). Catalysed by alpha-1,4-galacturonosyltransferase: 116107128, 116116932, 116117140, 116120136, 116125273, 116132889, 116137772, 116137782, 116141367, 116142112, 116144027, 116144162, 116146306.
- D-Fructose => D-Fructose 6-phosphate. ATP + D-Fructose <=> ADP + D-Fructose 6-phosphate (R00760, EC 2.7.1.1, 2.7.1.4). Catalysed by hexokinase: 116104887, 116108526, 116113731, 116134170, 116134171, 116141851, 116142495; fructokinase: 116117911, 116121898, 116121900, 116135378, 116145467.
- alpha-D-Xylose 1-phosphate <=> UDP-D-xylose. UTP + alpha-D-Xylose 1-phosphate <=> Diphosphate + UDP-D-xylose (R01471, EC 2.7.7.64). Catalysed by UDP-sugar pyrophosphorylase: 116116047, 116140087.
- N-Acetyl-D-galactosamine => N-Acetyl-alpha-D-galactosamine 1-phosphate. N-Acetyl-D-galactosamine + ATP <=> N-Acetyl-alpha-D-galactosamine 1-phosphate + ADP (R08967, EC 2.7.1.157). Catalysed by N-acetylgalactosamine kinase: 116110893, 116124295.

[Compounds on the reference map, across all species]
UDP-glucose; D-Glucose; UDP-N-acetyl-alpha-D-glucosamine; UDP-alpha-D-galactose; D-Fructose 6-phosphate; D-Fructose; GDP-mannose; D-Glucose 1-phosphate; CMP-N-acetylneuraminate; N-Acetyl-D-glucosamine; D-Mannose; UDP-glucuronate; D-Xylose; UDP-D-xylose; D-Glucuronate; UDP-N-acetyl-D-galactosamine; D-Arabinose; L-Arabinose; alpha-D-Glucose; N-Acetylneuraminate; D-Mannose 6-phosphate; GDP-L-fucose; D-Glucosamine; D-Galacturonate; D-Glucosamine 6-phosphate; N-Acetyl-D-glucosamine 6-phosphate; GDP-glucose; alpha-D-Galactose 1-phosphate; Chitin; ADP-glucose; CDP-glucose; UDP-D-galacturonate; D-Mannose 1-phosphate; N-Acetyl-D-mannosamine; alpha-D-Glucose 6-phosphate; Pectin; Chitosan; UDP-L-arabinose; GDP-D-mannuronate; alpha-D-Galactose; Ferricytochrome b5; Ferrocytochrome b5; L-Fucose; UDP-N-acetylmuramate; N-Acetyl-D-galactosamine; UDP-N-acetyl-D-mannosamine; CDP-4-dehydro-6-deoxy-D-glucose; GDP-4-dehydro-6-deoxy-D-mannose; UDP-apiose; Chitobiose; CDP-abequose; UDP-L-rhamnose; GDP-L-galactose; 1,4-beta-D-Xylan; Arabinan; N-Acetylmuramate; GDP-6-deoxy-D-talose; L-Fucose 1-phosphate; GDP-6-deoxy-D-mannose; N-Glycoloyl-neuraminate; CDP-3,6-dideoxy-D-glucose; CDP-3,6-dideoxy-D-mannose; CMP-N-glycoloylneuraminate; UDP-alpha-D-galactofuranose; beta-L-Arabinose 1-phosphate; 1-Phospho-alpha-D-galacturonate; UDP-4-dehydro-6-deoxy-D-glucose; N-Acetyl-D-mannosamine 6-phosphate; CDP-4-dehydro-3,6-dideoxy-D-glucose; N-Acetyl-alpha-D-glucosamine 1-phosphate; UDP-N-acetyl-2-amino-2-deoxy-D-glucuronate; UDP-2-acetamido-4-dehydro-2,6-dideoxyglucose; UDP-2-acetamido-4-amino-2,4,6-trideoxy-alpha-D-glucose; UDP-N-acetyl-3-(1-carboxyvinyl)-D-glucosamine; D-Glucuronate 1-phosphate; D-Glucosaminide; alpha-D-Glucosamine 1-phosphate; UDP-N-acetyl-D-mannosaminouronate; N-Acetylneuraminate 9-phosphate; D-Galactosamine 6-phosphate; UDP-6-sulfoquinovose; UDP-N-acetyl-D-galactosaminuronic acid; GDP-L-gulose; UDP-L-Ara4N; UDP-L-Ara4FN; UDP-L-Ara4O; Undecaprenyl phosphate alpha-L-Ara4FN; Undecaprenyl phosphate alpha-L-Ara4N; alpha-D-Arabinopyranose 1-phosphate; N-Acetylmuramic acid 6-phosphate; GDP-D-arabinopyranose; CDP-4-dehydro-3,6-dideoxy-D-glucose epimer; CDP-ascarylose; UDP-4-keto-rhamnose; N-Acetyl-alpha-D-galactosamine 1-phosphate; UDP-L-arabinofuranose; UDP-2,3-diacetamido-2,3-dideoxy-alpha-D-glucuronate; UDP-2,3-diacetamido-2,3-dideoxy-alpha-D-mannuronate; 1,6-Anhydro-N-acetyl-beta-muramate; UDP-2-acetamido-2,6-dideoxy-beta-L-arabino-hexos-4-ulose; UDP-4-amino-4,6-dideoxy-N-acetyl-beta-L-altrosamine; UDP-2,4-bis(acetamido)-2,4,6-trideoxy-beta-L-altropyranose; 2,4-Bis(acetamido)-2,4,6-trideoxy-beta-L-altropyranose; Pseudaminic acid; CMP-pseudaminic acid; UDP-N,N'-diacetylbacillosamine; UDP-2-acetamido-3-amino-2,3-dideoxy-alpha-D-glucuronate; UDP-2-acetamido-2-deoxy-alpha-D-ribo-hex-3-uluronate; N,N'-Diacetyllegionaminate; CMP-N,N'-diacetyllegionaminate; 2,4-Diacetamido-2,4,6-trideoxy-D-mannopyranose; GDP-4-amino-4,6-dideoxy-alpha-D-mannose; GDP-4-acetamido-4,6-dideoxy-alpha-D-mannose; 3-Deoxy-D-glycero-D-galacto-non-2-ulopyranosonate; N-Acetylmuramic acid alpha-1-phosphate; 3-Deoxy-D-glycero-D-galacto-non-2-ulopyranosonate 9-phosphate; CMP-3-deoxy-D-glycero-D-galacto-non-2-ulopyranosonate; alpha-D-Galactosamine 1-phosphate

The pathway described above: Amino sugar and nucleotide sugar metabolism - Pistacia vera (pistachio)
KEGG pathway pvy00520
Class: Metabolism > Carbohydrate metabolism

[Modules complete in this genome]
- UDP-Glc biosynthesis, Glc => UDP-Glc (M00549)
- UDP-GlcNAc biosynthesis, eukaryotes, Fru-6P => UDP-GlcNAc (M00892)
- UDP-L-Ara biosynthesis, L-Ala => UDP-L-Ala (M00998)
- UDP-Xyl/L-Ara biosynthesis, UDP-Glc => UDP-Xyl => UDP-L-Ala (M00997)
- UDP-GlcA/GalA biosynthesis, UDP-Glc => UDP-GlcA => UDP-GalA (M00999)
- UDP-GlcA biosynthesis, myo-inositol => GlcA => UDP-GlcA (M00994)
- UDP-GlcNAc biosynthesis, GlcNAc => UDP-GlcNAc (M01003)
- GDP-Man biosynthesis, Man => GDP-Man (M01015)
- GDP-L-Fuc biosynthesis, L-Fuc => GDP-L-Fuc (M01001)
- GDP-Man biosynthesis, Fru-6P => GDP-Man (M01000)

[Related pathways]
- Glycolysis / Gluconeogenesis; Pentose and glucuronate interconversions; Fructose and mannose metabolism; Galactose metabolism; Ascorbate and aldarate metabolism; Starch and sucrose metabolism; N-Glycan biosynthesis
